# Selenocompound metabolism - Clostridium cellulosi
KEGG pathway ccel00450
Organism: Clostridium cellulosi (Prokaryotes > Bacteria > Clostridia > unclassified Oscillospiraceae)
Genes are placed on KEGG's reference pathway by orthology. The organism may not use every step.
Class: Metabolism > Metabolism of other amino acids

## Reactions
- L-Selenocystathionine => Selenohomocysteine. L-Selenocystathionine + H2O <=> Selenohomocysteine + Ammonia + Pyruvate (R04941, EC 4.4.1.13). Catalysed by cysteine-S-conjugate beta-lyase: metC (CCDG5_0843).
- Selenohomocysteine => L-Selenomethionine. Selenohomocysteine + 5-Methyltetrahydropteroyltri-L-glutamate <=> L-Selenomethionine + Tetrahydropteroyltri-L-glutamate (R09365, EC 2.1.1.13). Catalysed by methionine synthase / methylenetetrahydrofolate reductase (NADH): CCDG5_1402.
- L-Selenomethionine => Selenomethionyl-tRNA(Met). ATP + L-Selenomethionine + tRNA(Met) <=> AMP + Diphosphate + Selenomethionyl-tRNA(Met) (R04773, EC 6.1.1.10). Catalysed by methionyl-tRNA synthetase: metG (CCDG5_0151).
- Selenite => Hydrogen selenide. Hydrogen selenide + 3 NADP+ + 3 H2O <=> Selenite + 3 NADPH + 5 H+ (R03596, EC 1.8.1.9). Catalysed by thioredoxin reductase (NADPH): CCDG5_1241.
- Methylselenic acid => Methaneselenol. 2 NADPH + 2 H+ + Methylselenic acid <=> 2 NADP+ + 2 H2O + Methaneselenol (R09372, EC 1.8.1.9). Catalysed by thioredoxin reductase (NADPH): CCDG5_1241.
